Organism: Iocasia frigidifontis. Proteins placed by automatic annotation (unreviewed entries).

Sub-pathway: 3-deoxy-D-manno-octulosonate from D-ribulose 5-phosphate
Step 2 of 3: 3-deoxy-8-phosphooctulonate synthase (EC 2.5.1.55). Genes: kdsA (GM661_01915, A0A8A7K549)
  D-arabinose 5-phosphate + phosphoenolpyruvate + H2O = 3-deoxy-alpha-D-manno-2-octulosonate-8-phosphate + phosphate [RHEA:14053]

Pathway: 3-deoxy-D-manno-octulosonate biosynthesis (carbohydrate biosynthesis) in Iocasia frigidifontis.
